Nitrogen metabolism in Holdemania filiformis (metagenomic species pangenome msp_1556)
Subsystem of Gut microbiome atlas model msp_1556, a genome-scale metabolic model of Holdemania filiformis (metagenomic species pangenome msp_1556). It holds 3 reactions.
The model file names no subsystems; reactions are grouped by the subsystem or pathway that their identifiers have in BiGG, VMH, KEGG or MetaCyc, so a group may be only a fragment of its pathway.

1. Ammonia:(acceptor) oxidoreductase, EC 1.7.1.10, 1.7.99.1
   NADH + 2 H+ + Hydroxylamine -> H2O + NAD + NH3  (cytosol)

2. ATP:carbamate phosphotransferase, EC 2.7.2.2
   ADP + Carbamoylphosphate -> ATP + H+ + Carbamate  (cytosol)

3. ethylnitronate:oxygen 2-oxidoreductase (nitrite-forming), EC 1.13.12.16
   O2 + FMNH2 + Ethylnitronate -> H2O + FMN + Acetaldehyde + Nitrite  (cytosol)